# Spliceosome - Colletotrichum destructivum
KEGG pathway cdet03040
Organism: Colletotrichum destructivum (Eukaryotes > Fungi > Ascomycetes > Sordariomycetes)
Genes are placed on KEGG's reference pathway by orthology. The organism may not use every step.
Class: Genetic Information Processing > Transcription

After transcription, eukaryotic mRNA precursors contain protein-coding exons and noncoding introns. In the following splicing, introns are excised and exons are joined by a macromolecular complex, the spliceosome. The standard spliceosome is made up of five small nuclear ribonucleoproteins (snRNPs), U1, U2, U4, U5, and U6 snRNPs, and several spliceosome-associated proteins (SAPs). Spliceosomes are not a simple stable complex, but a dynamic family of particles that assemble on the mRNA precursor and help fold it into a conformation that allows transesterification to proceed. Various spliceosome forms (e.g. A-, B- and C-complexes) have been identified.

## Genes
  CDEST_06807 (87943310): heat shock 70kDa protein 1/6/8 [K03283]
  CDEST_12328 (87948828): heat shock 70kDa protein 1/6/8 [K03283]
  CDEST_04867 (87941370): SNW domain-containing protein 1 [K06063]
  CDEST_12214 (87948714): peptidyl-prolyl isomerase H (cyclophilin H) [K09567; EC 5.2.1.8]
  CDEST_00032 (87936535): pre-mRNA-processing factor 19 [K10599; EC 2.3.2.27]
  CDEST_09616 (87946119): small nuclear ribonucleoprotein B and B' [K11086]
  CDEST_03332 (87939835): small nuclear ribonucleoprotein D1 [K11087]
  CDEST_04379 (87940882): small nuclear ribonucleoprotein D3 [K11088]
  CDEST_05368 (87941871): U2 small nuclear ribonucleoprotein A' [K11092]
  CDEST_00634 (87937137): U1 small nuclear ribonucleoprotein 70kDa [K11093]
  CDEST_03292 (87939795): U2 small nuclear ribonucleoprotein B'' [K11094]
  CDEST_13715 (87950215): U1 small nuclear ribonucleoprotein C [K11095]
  CDEST_04709 (87941212): small nuclear ribonucleoprotein D2 [K11096]
  CDEST_08423 (87944926): small nuclear ribonucleoprotein E [K11097]
  CDEST_06917 (87943420): small nuclear ribonucleoprotein F [K11098]
  CDEST_06698 (87943201): U4/U6.U5 tri-snRNP-associated protein 1 [K11984]
  CDEST_02647 (87939150): U6 snRNA-associated Sm-like protein LSm2 [K12621]
  CDEST_00158 (87936661): U6 snRNA-associated Sm-like protein LSm3 [K12622]
  CDEST_11077 (87947577): U6 snRNA-associated Sm-like protein LSm4 [K12623]
  CDEST_04757 (87941260): U6 snRNA-associated Sm-like protein LSm5 [K12624]
  CDEST_09963 (87946465): U6 snRNA-associated Sm-like protein LSm6 [K12625]
  CDEST_14627 (87951127): U6 snRNA-associated Sm-like protein LSm7 [K12626]
  CDEST_03164 (87939667): U6 snRNA-associated Sm-like protein LSm8 [K12627]
  CDEST_02819 (87939322): U4/U6 small nuclear ribonucleoprotein PRP4 [K12662]
  CDEST_07807 (87944310): peptidyl-prolyl cis-trans isomerase-like 1 [K12733; EC 5.2.1.8]
  CDEST_02733 (87939236): ATP-dependent RNA helicase DDX46/PRP5 [K12811; EC 5.6.2.7]
  CDEST_08065 (87944568): ATP-dependent RNA helicase UAP56/SUB2 [K12812; EC 5.6.2.7]
  CDEST_13526 (87950026): pre-mRNA-splicing factor ATP-dependent RNA helicase DHX16 [K12813; EC 5.6.2.6]
  CDEST_09974 (87946476): pre-mRNA-splicing factor ATP-dependent RNA helicase DHX38/PRP16 [K12815; EC 5.6.2.6]
  CDEST_12785 (87949285): pre-mRNA-processing factor 17 [K12816]
  CDEST_01235 (87937738): pre-mRNA-splicing factor 18 [K12817]
  CDEST_10835 (87947335): ATP-dependent RNA helicase DHX8/PRP22 [K12818; EC 5.6.2.6]
  CDEST_14581 (87951081): pre-mRNA-processing factor SLU7 [K12819]
  CDEST_06915 (87943418): pre-mRNA-splicing factor ATP-dependent RNA helicase DHX15/PRP43 [K12820; EC 5.6.2.6]
  CDEST_09992 (87946494): pre-mRNA-processing factor 40 [K12821]
  CDEST_00214 (87936717): ATP-dependent RNA helicase DDX5/DBP2 [K12823; EC 5.6.2.7]
  CDEST_14632 (87951132): splicing factor 3A subunit 1 [K12825]
  CDEST_02416 (87938919): splicing factor 3A subunit 2 [K12826]
  CDEST_04223 (87940726): splicing factor 3A subunit 3 [K12827]
  CDEST_02645 (87939148): splicing factor 3B subunit 1 [K12828]
  CDEST_06358 (87942861): splicing factor 3B subunit 2 [K12829]
  CDEST_00998 (87937501): splicing factor 3B subunit 3 [K12830]
  CDEST_04791 (87941294): splicing factor 3B subunit 4 [K12831]
  CDEST_08176 (87944679): splicing factor 3B subunit 5 [K12832]
  CDEST_03124 (87939627): pre-mRNA branch site protein p14 [K12833]
  CDEST_01367 (87937870): PHD finger-like domain-containing protein 5A [K12834]
  CDEST_02901 (87939404): splicing factor U2AF 35 kDa subunit [K12836]
  CDEST_03119 (87939622): splicing factor U2AF 65 kDa subunit [K12837]
  CDEST_11295 (87947795): survival of motor neuron-related-splicing factor 30 [K12839]
  CDEST_13377 (87949877): splicing factor 45 [K12840]
  CDEST_11125 (87947625): U2-associated protein SR140 [K12842]
  CDEST_06498 (87943001): U4/U6 small nuclear ribonucleoprotein PRP3 [K12843]
  CDEST_10099 (87946601): U4/U6 small nuclear ribonucleoprotein PRP31 [K12844]
  CDEST_04354 (87940857): U4/U6 small nuclear ribonucleoprotein SNU13 [K12845]
  CDEST_13418 (87949918): U4/U6 small nuclear ribonucleoprotein SNU13 [K12845]
  CDEST_04615 (87941118): U4/U6.U5 tri-snRNP-associated protein 2 [K12847]
  CDEST_08028 (87944531): pre-mRNA-splicing factor 38A [K12849]
  CDEST_12244 (87948744): 116 kDa U5 small nuclear ribonucleoprotein component [K12852]
  CDEST_02892 (87939395): pre-mRNA-splicing helicase BRR2 [K12854; EC 5.6.2.6]
  CDEST_13649 (87950149): pre-mRNA-processing factor 6 [K12855]
  CDEST_00452 (87936955): pre-mRNA-processing factor 8 [K12856]
  CDEST_14107 (87950607): Prp8 binding protein [K12857]
  CDEST_03011 (87939514): ATP-dependent RNA helicase DDX23/PRP28 [K12858; EC 5.6.2.7]
  CDEST_05543 (87942046): U5 snRNP protein, DIM1 family [K12859]
  CDEST_05432 (87941935): pre-mRNA-splicing factor CDC5/CEF1 [K12860]
  CDEST_13677 (87950177): pre-mRNA-splicing factor SPF27 [K12861]
  CDEST_10138 (87946640): pleiotropic regulator 1 [K12862]
  CDEST_00660 (87937163): protein CWC15 [K12863]
  CDEST_14122 (87950622): beta-catenin-like protein 1 [K12864]
  CDEST_08398 (87944901): pre-mRNA-splicing factor SYF1 [K12867]
  CDEST_01195 (87937698): pre-mRNA-splicing factor SYF2 [K12868]
  CDEST_10098 (87946600): crooked neck [K12869]
  CDEST_07904 (87944407): pre-mRNA-splicing factor ISY1 [K12870]
  CDEST_14032 (87950532): coiled-coil domain-containing protein 12 [K12871]
  CDEST_08383 (87944886): pre-mRNA-splicing factor RBM22/SLT11 [K12872]
  CDEST_00582 (87937085): bud site selection protein 31 [K12873]
  CDEST_00774 (87937277): intron-binding protein aquarius [K12874]
  CDEST_12421 (87948921): RNA-binding protein 8A [K12876]
  CDEST_02303 (87938806): protein mago nashi [K12877]
  CDEST_00775 (87937278): THO complex subunit 1 [K12878]
  CDEST_08622 (87945125): THO complex subunit 2 [K12879]
  CDEST_10106 (87946608): THO complex subunit 3 [K12880]
  CDEST_02911 (87939414): THO complex subunit 4 [K12881]
  CDEST_06783 (87943286): THO complex subunit 4 [K12881]
  CDEST_04764 (87941267): nuclear cap-binding protein subunit 1 [K12882]
  CDEST_00499 (87937002): nuclear cap-binding protein subunit 2 [K12883]
  CDEST_04222 (87940725): ATP-dependent RNA helicase [K13025; EC 5.6.2.7]
  CDEST_14762 (87951262): splicing factor 1 [K13095]
  CDEST_05515 (87942018): pre-mRNA-splicing factor CWC26 [K13106]
  CDEST_07743 (87944246): RNA-binding motif protein, X-linked 2 [K13107]
  CDEST_03425 (87939928): smad nuclear-interacting protein 1 [K13108]
  CDEST_03302 (87939805): THO complex subunit 5 [K13174]
  CDEST_07641 (87944144): pre-mRNA-splicing factor CWC25 [K28450]
  CDEST_00565 (87937068): pre-mRNA-splicing factor SPP2 [K28512]
  CDEST_04746 (87941249): splicing factor YJU2 [K28527]
